Organism: Qipengyuania gaetbuli. Proteins placed by automatic annotation (unreviewed entries).

Sub-pathway: chorismate from D-erythrose 4-phosphate and phosphoenolpyruvate
Step 2 of 7: 3-dehydroquinate synthase (EC 4.2.3.4). Genes: aroB (GRI42_05710, A0A844XXU8)
  7-phospho-2-dehydro-3-deoxy-D-arabino-heptonate = 3-dehydroquinate + phosphate [RHEA:21968]
Step 3 of 7: 3-dehydroquinate dehydratase (EC 4.2.1.10). Genes: aroQ (GRI42_06700, A0A844Y086)
  3-dehydroquinate = 3-dehydroshikimate + H2O [RHEA:21096]
Step 4 of 7: shikimate dehydrogenase (NADP(+)) (EC 1.1.1.25). Genes: aroE (GRI42_11425, A0A844Y4C5)
  shikimate + NADP(+) = 3-dehydroshikimate + NADPH + H(+) [RHEA:17737]
Step 5 of 7: shikimate kinase (EC 2.7.1.71). Genes: aroK (GRI42_05705, A0A844XZP5)
  shikimate + ATP = 3-phosphoshikimate + ADP + H(+) [RHEA:13121]
Step 6 of 7: 3-phosphoshikimate 1-carboxyvinyltransferase (EC 2.5.1.19). Genes: aroA (GRI42_03005, A0A844XY55)
  3-phosphoshikimate + phosphoenolpyruvate = 5-O-(1-carboxyvinyl)-3-phosphoshikimate + phosphate [RHEA:21256]
Step 7 of 7: chorismate synthase (EC 4.2.3.5). Genes: aroC (GRI42_12875, A0A844Y1E2)
  5-O-(1-carboxyvinyl)-3-phosphoshikimate = chorismate + phosphate [RHEA:21020]

Pathway: chorismate biosynthesis (metabolic intermediate biosynthesis) in Qipengyuania gaetbuli.
